# Glycerolipid metabolism - Conchiformibius steedae
KEGG pathway cste00561
Organism: Conchiformibius steedae (Prokaryotes > Bacteria > Betaproteobacteria > Conchiformibius)
Derived from the reference map by orthology, which does not show that the pathway is active here.
Only part of this genome's gene assignments is listed here.
Class: Metabolism > Lipid metabolism

## Reactions
  1-Acyl-sn-glycerol 3-phosphate => Phosphatidate. Phosphatidate + CoA <=> 1-Acyl-sn-glycerol 3-phosphate + Acyl-CoA (R02241, EC 2.3.1.51). Catalysed by 1-acyl-sn-glycerol-3-phosphate acyltransferase: H3L98_01100, H3L98_09690.
  Glycerol => sn-Glycerol 3-phosphate. ATP + Glycerol <=> ADP + sn-Glycerol 3-phosphate (R00847, EC 2.7.1.30). Catalysed by glycerol kinase: glpK (H3L98_07280).
  Acyl phosphate + sn-Glycerol 3-phosphate => 1-Acyl-sn-glycerol 3-phosphate. Acyl phosphate + sn-Glycerol 3-phosphate <=> 1-Acyl-sn-glycerol 3-phosphate + Orthophosphate (R12241, EC 2.3.1.275). Catalysed by acyl phosphate:glycerol-3-phosphate acyltransferase: plsY (H3L98_07740).
  1,2-Diacyl-sn-glycerol => Phosphatidate. ATP + 1,2-Diacyl-sn-glycerol <=> ADP + Phosphatidate (R02240, EC 2.7.1.107). Catalysed by diacylglycerol kinase (ATP): H3L98_06255.
  D-Glyceraldehyde <=> D-Glycerate. D-Glyceraldehyde + NAD+ + H2O <=> D-Glycerate + NADH + H+ (R01752, EC 1.2.1.3). Catalysed by aldehyde dehydrogenase (NAD+): H3L98_00110.
  Acyl-[acyl-carrier protein] => Acyl phosphate. Acyl-[acyl-carrier protein] + Orthophosphate <=> Acyl phosphate + Acyl-carrier protein (R12240, EC 2.3.1.274). Catalysed by phosphate acyltransferase: plsX (H3L98_03390).
